Organism: Streptomyces cellostaticus. Proteins placed by automatic annotation (unreviewed entries).

Sub-pathway: sirohydrochlorin from precorrin-2
Step 1 of 1: precorrin-2 dehydrogenase (EC 1.3.1.76). Genes: AQI88_12475 (A0A101NP59)
  precorrin-2 + NAD(+) = sirohydrochlorin + NADH + 2 H(+) [RHEA:15613]

Pathway: siroheme biosynthesis (porphyrin-containing compound metabolism) in Streptomyces cellostaticus.
